MapMan bin: Chromatin organisation > post-translational histone modification > histone methylation > lysine methylation > class-VI histone methyltransferase activities > histone methyltransferase *(ATXR2)
Species: Solanum tuberosum
Database: MapMan bin assignment (Mercator4 v7, UniTato)
Identifier: 11.3.1.1.7.2
Parent bin: Chromatin organisation > post-translational histone modification > histone methylation > lysine methylation > class-VI histone methyltransferase activities

Genes assigned to this bin (1):
- Soltu.DM.07G017970
